One subsystem of EMBL GEMs Lawsonia intracellularis PHE MN1 00, a genome-scale metabolic model of Lawsonia intracellularis PHE MN1 00: 3 reactions and 2 genes.
The model file names no subsystems; reactions are grouped by the subsystem or pathway that their identifiers have in BiGG, VMH, KEGG or MetaCyc, so a group may be only a fragment of its pathway.

reaction | equation | compartment | EC | gene rule | PMID
ACP1 FMN | FMN + H2O => Phosphate + Riboflavin | cytosol | 3.1.3.2 | WP_011526845.1 | -
GTP cyclohydrolase II | GTP + 3 H2O => Formate + 2 H+ + Diphosphate + 2 5 Diamino 6 hydroxy 4 5 phosphoribosylamino pyrimidine | cytosol | - | - | -
Diaminohydroxyphosphoribosylaminopyrimidine deaminase | H+ + H2O + 2 5 Diamino 6 hydroxy 4 5 phosphoribosylamino pyrimidine => 5-Amino-6-(5'-phosphoribosylamino)uracil + Ammonium | cytosol | - | WP_015353677.1 | -

Subsystem: Riboflavin metabolism